Methionine biosynthesis in Candidatus Xiphinematobacter

Genome GCA_016766615.1 (Verrucomicrobiota); 1 of 10 orthologous groups present.

- MetK, S-adenosylmethionine synthetase (COG0192; EC 2.5.1.6): JMM75_00735 (QQY07973.1, 388 aa)
Not found in this genome: ThrA (COG0460), MetA (COG1897), MetC (COG0626), MET2 (COG2021), MET17 (COG2873), MetE (COG0620), MetH1 (COG0646), MetH2 (COG1410), MetK2 (COG1812)
